Enzyme classification > EC_6 ligases > EC_6.4 ligase forming carbon-carbon bond
Dioscorea dumetorum, MapMan bin assignment (PLAZA 5.0)

Identifier: 50.6.4
Parent bin: Enzyme classification > EC_6 ligases

Genes assigned to this bin (3):
- DDU066G0009
- DDU066G0025
- DDU693G0218
